Pyridoxal 5'-phosphate biosynthesis in Paraliobacillus ryukyuensis

Class: Cofactor biosynthesis. Proteins placed by automatic annotation (unreviewed entries).

Member: pyridoxal 5'-phosphate synthase (glutamine hydrolyzing) (EC 4.3.3.6). Genes: pdxS (DES48_103279, A0A366EC63)
  aldehydo-D-ribose 5-phosphate + D-glyceraldehyde 3-phosphate + L-glutamine = pyridoxal 5'-phosphate + L-glutamate + phosphate + 3 H2O + H(+) [RHEA:31507]
Member: pyridoxal 5'-phosphate synthase (glutamine hydrolyzing) (EC 4.3.3.6); glutaminase (EC 3.5.1.2). Genes: pdxT (DES48_103280, A0A366EC88)
  aldehydo-D-ribose 5-phosphate + D-glyceraldehyde 3-phosphate + L-glutamine = pyridoxal 5'-phosphate + L-glutamate + phosphate + 3 H2O + H(+) [RHEA:31507]
  L-glutamine + H2O = L-glutamate + NH4(+) [RHEA:15889]
